Protein homeostasis > ubiquitin-proteasome system > ubiquitin-fold protein conjugation > ubiquitin conjugation (ubiquitylation) > ubiquitin receptor regulatory protein (DA1)
Olea europaea, MapMan bin assignment (PLAZA 5.0)

Identifier: 19.2.2.1.6
Parent bin: Protein homeostasis > ubiquitin-proteasome system > ubiquitin-fold protein conjugation > ubiquitin conjugation (ubiquitylation)

Genes assigned to this bin (6):
- Oeu015601.1
- Oeu031371.1
- Oeu032900.1
- Oeu043839.1
- Oeu019094.1
- Oeu011856.4
